TRNA-queuosine biosynthesis in Prevotella denticola CRIS 18C-A

Class: tRNA modification. Proteins placed by automatic annotation (unreviewed entries).

Member: preQ1 synthase (EC 1.7.1.13). Genes: queF (HMPREF9303_0892, F0H9E4)
  7-aminomethyl-7-carbaguanine + 2 NADP(+) = 7-cyano-7-carbaguanine + 2 NADPH + 3 H(+) [RHEA:13409]
Member: tRNA-guanosine(34) preQ1 transglycosylase (EC 2.4.2.29). Genes: tgt (HMPREF9303_0094, F0HB32)
  7-aminomethyl-7-carbaguanine + guanosine(34) in tRNA = 7-aminomethyl-7-carbaguanosine(34) in tRNA + guanine [RHEA:24104]
